Aminoacyl-tRNA biosynthesis - Litorimonas sp. RW-G-Af-16
KEGG pathway lij00970
Organism: Litorimonas sp. RW-G-Af-16 (Prokaryotes > Bacteria > Alphaproteobacteria > Litorimonas)
Projected from a reference pathway through KEGG orthologs, so not all of it need apply to this organism.
Only part of this genome's gene assignments is listed here.
Class: Genetic Information Processing > Translation

[Reactions]
* L-Asparaginyl-tRNA(Asn) => L-Aspartyl-tRNA(Asn). L-Asparaginyl-tRNA(Asn) + L-Glutamate + Orthophosphate + ADP <=> L-Aspartyl-tRNA(Asn) + L-Glutamine + ATP + H2O (R04212, EC 6.3.5.6). Catalysed by aspartyl-tRNA(Asn)/glutamyl-tRNA(Gln) amidotransferase subunit B: gatB (ACJ3XI_07140).
* Glutaminyl-tRNA => L-Glutamyl-tRNA(Gln). Glutaminyl-tRNA + L-Glutamate + Orthophosphate + ADP <=> L-Glutamyl-tRNA(Gln) + L-Glutamine + ATP + H2O (R03905, EC 6.3.5.7). Catalysed by aspartyl-tRNA(Asn)/glutamyl-tRNA(Gln) amidotransferase subunit B: gatB.

[Other genes on the map]
* ACJ3XI_06770: tRNA-Cys [K14222]
